Lipid A biosynthesis in Halobellus ramosii DSM 26177

Genome GCF_024498335.1 (Euryarchaeota); 1 of 9 orthologous groups present.

- LpxD, UDP-3-O-[3-hydroxymyristoyl] glucosamine N-acyltransferase (COG1044; EC 2.3.1.191): NO362_RS13195 (WP_256545625.1, 88 aa)
  a UDP-3-O-[(3R)-3-hydroxyacyl]-alpha-D-glucosamine + a (3R)-hydroxyacyl-[ACP] = a UDP-2-N,3-O-bis[(3R)-3-hydroxyacyl]-alpha-D-glucosamine + holo-[ACP] + H(+)
Not found in this genome: LpxA (COG1043), LpxC (COG0774), LpxB (COG0763), LpxK (COG1663), KdsA (COG2877), KdsB (COG1212), KdtA (COG1519), LpxP (COG1560)
